# D-Amino acid metabolism - Microplitis demolitor
KEGG pathway mdl00470
Organism: Microplitis demolitor (Eukaryotes > Animals > Insects > Hymenoptera)
Projected from a reference pathway through KEGG orthologs, so not all of it need apply to this organism.
Class: Metabolism > Metabolism of other amino acids

Reactions
D-Aspartate => Oxaloacetate. D-Aspartate + H2O + Oxygen <=> Oxaloacetate + Ammonia + Hydrogen peroxide (R00359, EC 1.4.3.1). Catalysed by D-aspartate oxidase: Daao1 (103568728).
D-Glutamine => D-Glutamate. D-Glutamine + H2O <=> D-Glutamate + Ammonia (R01579, EC 3.5.1.2). Catalysed by glutaminase: GLS (103569279).

Compounds on the reference map, across all species
Pyruvate; L-Glutamate; 2-Oxoglutarate; Oxaloacetate; Glycine; L-Alanine; L-Lysine; L-Aspartate; L-Arginine; L-Glutamine; L-Serine; L-Methionine; L-Ornithine; L-Phenylalanine; Acetaldehyde; L-Cysteine; D-Alanine; Putrescine; L-Histidine; L-Proline; Phenylpyruvate; L-Threonine; D-Glutamate; D-Aspartate; 5-Aminopentanoate; 2,5-Dioxopentanoate; D-Ornithine; N-Acetyl-L-glutamate; LL-2,6-Diaminoheptanedioate; meso-2,6-Diaminoheptanedioate; UDP-N-acetylmuramoyl-L-alanyl-D-glutamate; D-Lysine; D-Serine; D-Proline; D-Arginine; D-Cysteine; D-Glutamine; D-Threonine; D-Methionine; D-Alanyl-D-alanine; 5-Amino-2-oxopentanoic acid; Hydroxyproline; 4-Methylthio-2-oxobutanoic acid; Bacitracin; Cadaverine; D-Lombricine; 5-Oxo-D-proline; D-Phenylalanine; N-Phospho-D-lombricine; 6-Amino-2-oxohexanoate; 2-Amino-4-oxopentanoic acid; cis-4-Hydroxy-D-proline; 1-Pyrroline-2-carboxylate; 5-Guanidino-2-oxopentanoate; 5-D-Glutamyl-D-glutamyl-peptide; (2R,4S)-2,4-Diaminopentanoate; O-D-Alanyl-poly(ribitol phosphate); 1-Pyrroline-4-hydroxy-2-carboxylate; D-Alanyl-alanyl-poly(glycerolphosphate); (2R,5S)-2,5-Diaminohexanoate; N-Acetyl-D-phenylalanine; 2-Amino-5-oxohexanoate; Linatine; 2-Oxo-4-hydroxy-5-aminovalerate; Pyrrole-2-carboxylate; D-Histidine; Staphylopine; (2S)-2-Amino-4-{[(1R)-1-carboxy-2-(1H-imidazol-4-yl)ethyl]amino}butanoate; N-Acetyl-D-glutamate

Related pathways
Glycolysis / Gluconeogenesis; Citrate cycle (TCA cycle); Alanine, aspartate and glutamate metabolism; Glycine, serine and threonine metabolism; Cysteine and methionine metabolism; Lysine degradation; Arginine and proline metabolism; Histidine metabolism; Phenylalanine metabolism; Pyruvate metabolism
